# Cell division > cell cycle organisation > cell cycle control > CYCLIN-dependent protein kinase complex > catalytic component CDKG

Organism: Marchantia polymorpha
Source: MapMan bin assignment (MapMan store resource 538)

Genes assigned to this bin (1):
- mapoly0251s0001

Identifier: 13.2.1.2.7
Parent bin: Cell division > cell cycle organisation > cell cycle control > CYCLIN-dependent protein kinase complex
